Pathway: beta-Alanine metabolism - Neobacillus cucumis
KEGG pathway ncm00410
Organism: Neobacillus cucumis (Prokaryotes > Bacteria > Bacilli > Neobacillus)
Derived from the reference map by orthology, which does not show that the pathway is active here.
Only part of this genome's gene assignments is listed here.
Class: Metabolism > Metabolism of other amino acids

Pyrimidine degradation, uracil => beta-alanine, thymine => 3-aminoisobutanoate (module M00046, complete in this genome)
Step 1: Uracil <=> 5,6-Dihydrouracil. 5,6-Dihydrouracil + NAD+ <=> Uracil + NADH + H+ (R00977, EC 1.3.1.1). Catalysed by dihydropyrimidine dehydrogenase (NAD+) subunit PreT: QNK12_17380; dihydropyrimidine dehydrogenase (NAD+) subunit PreA: preA (QNK12_17375).
Step 2: 5,6-Dihydrouracil <=> 3-Ureidopropionate. 5,6-Dihydrouracil + H2O <=> 3-Ureidopropionate (R02269, EC 3.5.2.2). Catalysed by dihydropyrimidinase: QNK12_15495, hydA (QNK12_17370).
Step 3: 3-Ureidopropionate <=> beta-Alanine. 3-Ureidopropionate + H2O <=> beta-Alanine + CO2 + Ammonia (R00905, EC 3.5.1.6). Catalysed by beta-ureidopropionase / N-carbamoyl-L-amino-acid hydrolase: QNK12_02050, QNK12_07660, QNK12_30975.
Step 4: New starting compound: Thymine => (R)-5,6-Dihydrothymine. (R)-5,6-Dihydrothymine + NAD+ <=> Thymine + NADH + H+ (R11026, EC 1.3.1.1). Catalysed by dihydropyrimidine dehydrogenase (NAD+) subunit PreT: QNK12_17380; dihydropyrimidine dehydrogenase (NAD+) subunit PreA: preA.
Step 5: (R)-5,6-Dihydrothymine => (R)-3-Ureidoisobutyrate. (R)-5,6-Dihydrothymine + H2O <=> (R)-3-Ureidoisobutyrate (R03055, EC 3.5.2.2). Catalysed by dihydropyrimidinase: QNK12_15495, hydA.
Step 6: (R)-3-Ureidoisobutyrate => (R)-3-Amino-2-methylpropanoate. (R)-3-Ureidoisobutyrate + H2O <=> (R)-3-Amino-2-methylpropanoate + CO2 + Ammonia (R04666, EC 3.5.1.6). Catalysed by beta-ureidopropionase / N-carbamoyl-L-amino-acid hydrolase: QNK12_02050, QNK12_07660, QNK12_30975.

Further reactions
- Propanoyl-CoA <=> Propenoyl-CoA. Electron-transferring flavoprotein + Propanoyl-CoA <=> Reduced electron-transferring flavoprotein + Propenoyl-CoA (R04432, EC 1.3.8.1). Catalysed by butyryl-CoA dehydrogenase: QNK12_20695, QNK12_29800, QNK12_30410.
- Propenoyl-CoA <=> 3-Hydroxypropionyl-CoA. 3-Hydroxypropionyl-CoA <=> Propenoyl-CoA + H2O (R03045, EC 4.2.1.17). Catalysed by enoyl-CoA hydratase: QNK12_10440.
- 3-Oxopropanoate => Acetyl-CoA. 3-Oxopropanoate + CoA + NAD+ <=> Acetyl-CoA + CO2 + NADH + H+ (R00705, EC 1.2.1.18, 1.2.1.27). Catalysed by malonate-semialdehyde dehydrogenase (acetylating) / methylmalonate-semialdehyde dehydrogenase: QNK12_17355, QNK12_27885.
- 3-Oxopropanoate => Acetyl-CoA. 3-Oxopropanoate + CoA + NADP+ <=> Acetyl-CoA + CO2 + NADPH + H+ (R00706, EC 1.2.1.18). Catalysed by malonate-semialdehyde dehydrogenase (acetylating) / methylmalonate-semialdehyde dehydrogenase: QNK12_17355, QNK12_27885.
- beta-Alanine <=> 3-Oxopropanoate. beta-Alanine + 2-Oxoglutarate <=> 3-Oxopropanoate + L-Glutamate (R00908, EC 2.6.1.19). Catalysed by 4-aminobutyrate aminotransferase: QNK12_28145; 4-aminobutyrate aminotransferase / (S)-3-amino-2-methylpropionate transaminase / 5-aminovalerate transaminase: gabT (QNK12_02240), gabT (QNK12_05050), gabT (QNK12_25250).
- beta-Alanine => Pantothenate. ATP + (R)-Pantoate + beta-Alanine <=> AMP + Diphosphate + Pantothenate (R02473, EC 6.3.2.1). Catalysed by pantoate--beta-alanine ligase: panC (QNK12_21865).
- L-Aspartate => beta-Alanine. L-Aspartate <=> beta-Alanine + CO2 (R00489, EC 4.1.1.11). Catalysed by aspartate 1-decarboxylase: panD (QNK12_21860).
- 3-Aminopropanal => beta-Alanine. 3-Aminopropanal + NAD+ + H2O <=> beta-Alanine + NADH + H+ (R00904, EC 1.2.1.3). Catalysed by aldehyde dehydrogenase (NAD+): QNK12_02690, QNK12_10450, QNK12_10825, QNK12_17225, QNK12_25920.
- 4-Aminobutyraldehyde => 4-Aminobutanoate. 4-Aminobutyraldehyde + NAD+ + H2O <=> 4-Aminobutanoate + NADH + H+ (R02549, EC 1.2.1.3). Catalysed by aldehyde dehydrogenase (NAD+): QNK12_02690, QNK12_10450, QNK12_10825, QNK12_17225, QNK12_25920.

Modules complete in this genome
- Pyrimidine degradation, uracil => beta-alanine, thymine => 3-aminoisobutanoate (M00046)
